L-serine biosynthesis in Clostridium colicanis DSM 13634

Class: Amino-acid biosynthesis. Proteins placed by automatic annotation (unreviewed entries).

Sub-pathway: L-serine from 3-phospho-D-glycerate
Step 1 of 3: phosphoglycerate dehydrogenase (EC 1.1.1.95); 2-oxoglutarate reductase (EC 1.1.1.399). Genes: serA (CLCOL_08870, A0A151APT9)
  (2R)-3-phosphoglycerate + NAD(+) = 3-phosphooxypyruvate + NADH + H(+) [RHEA:12641]
  (R)-2-hydroxyglutarate + NAD(+) = 2-oxoglutarate + NADH + H(+) [RHEA:49612]
